# Coenzyme metabolism > chlorophyll metabolism > chlorophyll catabolism > chlorophyllase (CLH)

Organism: Setaria viridis
Source: MapMan bin assignment (PLAZA 5.0)

Genes assigned to this bin (4):
LOC117836408, LOC117842290, LOC117849346, LOC117866833

Identifier: 7.13.2.1
Parent bin: Coenzyme metabolism > chlorophyll metabolism > chlorophyll catabolism
